heptadecane biosynthesis

Organism: Escherichia coli Nissle 1917
Source: ECOL316435-WGSCyc 22.0 (computationally predicted pathway/genome database)

Reactions in order:
1. stearate + a holo-[acyl-carrier protein] + ATP => a stearoyl-[acp] + AMP + diphosphate (EC 6.2.1.20; RXN-13268)
   enzyme: 2-acylglycerophosphoethanolamine acyltransferase, encoded by GNBM-2926
2. a stearoyl-[acp] + NAD(P)H + H+ => octadecanal + NAD(P)+ + a holo-[acyl-carrier protein] (EC 1.2.1.80; RXN-11707)
   no enzyme is linked to this step in the database
3. octadecanal + oxygen + 2 NADPH + H+ => heptadecane + formate + H2O + 2 NADP+ (EC 4.1.99.5; OCTADECANAL-DECARBONYLASE-RXN)
   no enzyme is linked to this step in the database

Genes (1): GNBM-2926

Identifier: PWY-6622
Synonyms: alkane biosynthesis
Pathway class: Alkanes Biosynthesis
Linked pathways: a stearoyl-[acp] -> stearate biosynthesis II (bacteria and plants)
Evidence: computational
